Organism: Pandoraea communis. Proteins placed by automatic annotation (unreviewed entries).

Sub-pathway: L-valine from pyruvate
Step 1 of 4: acetolactate synthase (EC 2.2.1.6). Genes: PCO31111_00955 (A0A5E4SPR1), ilvH (PCO31111_00954, A0A5E4TYG6), PCO31111_02853 (A0A5E4VTU1)
  2 pyruvate + H(+) = (2S)-2-acetolactate + CO2 [RHEA:25249]
Step 2 of 4: ketol-acid reductoisomerase (NADP(+)) (EC 1.1.1.86); ketol-acid reductoisomerase [NAD(P)(+)] (EC 1.1.1.383). Genes: ilvC (PCO31111_00953, A0A5E4TYN5)
  (2R)-2,3-dihydroxy-3-methylbutanoate + NADP(+) = (2S)-2-acetolactate + NADPH + H(+) [RHEA:22068]
  (2R,3R)-2,3-dihydroxy-3-methylpentanoate + NADP(+) = (S)-2-ethyl-2-hydroxy-3-oxobutanoate + NADPH + H(+) [RHEA:13493]
Step 3 of 4: dihydroxy-acid dehydratase (EC 4.2.1.9). Genes: ilvD (PCO31111_04676, A0A5E4YN19)
  (2R)-2,3-dihydroxy-3-methylbutanoate = 3-methyl-2-oxobutanoate + H2O [RHEA:24809]
  (2R,3R)-2,3-dihydroxy-3-methylpentanoate = (S)-3-methyl-2-oxopentanoate + H2O [RHEA:27694]
Step 3 of 4: dihydroxy-acid dehydratase (EC 4.2.1.9). Genes: ilvD (PCO31111_04677, A0A5E4YPS0), ilvD (PCO31111_04808, A0A5E4YV64)
  (2R,3R)-2,3-dihydroxy-3-methylpentanoate = (S)-3-methyl-2-oxopentanoate + H2O [RHEA:27694]
  (2R)-2,3-dihydroxy-3-methylbutanoate = 3-methyl-2-oxobutanoate + H2O [RHEA:24809]
Step 4 of 4: branched-chain-amino-acid transaminase (EC 2.6.1.42). Genes: PCO31111_00219 (A0A5E4RMU4)
  L-isoleucine + 2-oxoglutarate = (S)-3-methyl-2-oxopentanoate + L-glutamate [RHEA:24801]
  L-valine + 2-oxoglutarate = 3-methyl-2-oxobutanoate + L-glutamate [RHEA:24813]
  L-leucine + 2-oxoglutarate = 4-methyl-2-oxopentanoate + L-glutamate [RHEA:18321]

Pathway: L-valine biosynthesis (amino-acid biosynthesis) in Pandoraea communis.
